Organism: Owenweeksia hongkongensis DSM 17368. Proteins placed by automatic annotation (unreviewed entries).

Sub-pathway: protoheme from protoporphyrin-IX
Step 1 of 1: protoporphyrin ferrochelatase (EC 4.98.1.1); coproporphyrin ferrochelatase (EC 4.99.1.9). Genes: hemH (Oweho_1533, G8R8U3)
  heme b + 2 H(+) = protoporphyrin IX + Fe(2+) [RHEA:22584]
  Fe-coproporphyrin III + 2 H(+) = coproporphyrin III + Fe(2+) [RHEA:49572]

Pathway: protoheme biosynthesis (porphyrin-containing compound metabolism) in Owenweeksia hongkongensis DSM 17368.
